Organism: Corallococcus terminator. Proteins placed by automatic annotation (unreviewed entries).

Sub-pathway: sulfite from sulfate
Step 2 of 3: adenylyl-sulfate kinase (EC 2.7.1.25). Genes: cysC (D7V88_31595, A0A3A8I0N3), cysC (D7V88_14705, A0A3A8J8R8)
  adenosine 5'-phosphosulfate + ATP = 3'-phosphoadenylyl sulfate + ADP + H(+) [RHEA:24152]

Pathway: hydrogen sulfide biosynthesis (sulfur metabolism) in Corallococcus terminator.
